Pathway: Glycerolipid metabolism - Pseudomonas wenzhouensis
KEGG pathway pwz00561
Organism: Pseudomonas wenzhouensis (Prokaryotes > Bacteria > other Gammaproteobacteria > Pseudomonas)
The steps and any description are KEGG's general ones. This genome's genes are matched to them by orthology.
Class: Metabolism > Lipid metabolism

Reactions:
* sn-Glycerol 3-phosphate => 1-Acyl-sn-glycerol 3-phosphate. sn-Glycerol 3-phosphate + Acyl-CoA <=> 1-Acyl-sn-glycerol 3-phosphate + CoA (R00851, EC 2.3.1.15). Catalysed by glycerol-3-phosphate O-acyltransferase: plsB (J7655_07120).
* 1-Acyl-sn-glycerol 3-phosphate => Phosphatidate. Phosphatidate + CoA <=> 1-Acyl-sn-glycerol 3-phosphate + Acyl-CoA (R02241, EC 2.3.1.51). Catalysed by 1-acyl-sn-glycerol-3-phosphate acyltransferase: J7655_00515, J7655_12025.
* Glycerol => sn-Glycerol 3-phosphate. ATP + Glycerol <=> ADP + sn-Glycerol 3-phosphate (R00847, EC 2.7.1.30). Catalysed by glycerol kinase: glpK (J7655_15325).
* Acyl phosphate + sn-Glycerol 3-phosphate => 1-Acyl-sn-glycerol 3-phosphate. Acyl phosphate + sn-Glycerol 3-phosphate <=> 1-Acyl-sn-glycerol 3-phosphate + Orthophosphate (R12241, EC 2.3.1.275). Catalysed by acyl phosphate:glycerol-3-phosphate acyltransferase: plsY (J7655_18765).
* 1,2-Diacyl-sn-glycerol => Phosphatidate. ATP + 1,2-Diacyl-sn-glycerol <=> ADP + Phosphatidate (R02240, EC 2.7.1.107). Catalysed by diacylglycerol kinase (ATP): J7655_06145.
* 1,2-Diacyl-sn-glycerol => 1,2-Diacyl-3-alpha-D-glucosyl-sn-glycerol. UDP-glucose + 1,2-Diacyl-sn-glycerol <=> UDP + 1,2-Diacyl-3-alpha-D-glucosyl-sn-glycerol (R10850, EC 2.4.1.337). Catalysed by 1,2-diacylglycerol 3-alpha-glucosyltransferase/glucuronosyltransferase: J7655_12615.
* D-Glyceraldehyde <=> D-Glycerate. D-Glyceraldehyde + NAD+ + H2O <=> D-Glycerate + NADH + H+ (R01752, EC 1.2.1.3). Catalysed by aldehyde dehydrogenase (NAD+): J7655_09480.
* D-Glycerate => 2-Phospho-D-glycerate. D-Glycerate + ATP <=> 2-Phospho-D-glycerate + ADP (R08572, EC 2.7.1.165). Catalysed by glycerate 2-kinase: J7655_14485; glycerate 2-kinase: J7655_08955.
* Acyl-[acyl-carrier protein] => Acyl phosphate. Acyl-[acyl-carrier protein] + Orthophosphate <=> Acyl phosphate + Acyl-carrier protein (R12240, EC 2.3.1.274). Catalysed by phosphate acyltransferase: plsX (J7655_13795).
